Organism: Dryoscopus gambensis. Proteins placed by automatic annotation (unreviewed entries).

Member: protein xylosyltransferase (EC 2.4.2.26). Genes: Xylt1 (DRYGAM_R02496, A0A851E436), Xylt2 (DRYGAM_R07136, A0A851E4Y1)
  L-seryl-[protein] + UDP-alpha-D-xylose = 3-O-(beta-D-xylosyl)-L-seryl-[protein] + UDP + H(+) [RHEA:50192]

Pathway: chondroitin sulfate biosynthesis (glycan metabolism) in Dryoscopus gambensis.
